Organism: Pollutimonas nitritireducens. Proteins placed by automatic annotation (unreviewed entries).

Member: tRNA (guanine(46)-N(7))-methyltransferase (EC 2.1.1.33). Genes: trmB (CR155_15775, A0A2N4UCX1)
  guanosine(46) in tRNA + S-adenosyl-L-methionine = N(7)-methylguanosine(46) in tRNA + S-adenosyl-L-homocysteine [RHEA:42708]

Pathway: N(7)-methylguanine-tRNA biosynthesis (trna modification) in Pollutimonas nitritireducens.
